Organism: Centropus bengalensis. Proteins placed by automatic annotation (unreviewed entries).

Other members. Genes: Dlst (CENBEN_R02505, A0A852M4K5)

Pathway: L-lysine degradation via saccharopine pathway (amino-acid degradation) in Centropus bengalensis.
